Organism: Glycine max. PlantSEED functional roles with their genes and reactions; genes were assigned by protein similarity to curated Arabidopsis enzymes.

Glucose-1-phosphate adenylyltransferase (EC 2.7.7.27)
  genes: Glyma.06G011700.1, Glyma.06G030400.1, Glyma.14G072500.1, Glyma.19G223100.1, Glyma.04G030300.1, Glyma.17G252500.1, Glyma.03G226100.1, Glyma.12G042400.1, Glyma.04G011900.1, Glyma.11G116600.1, Glyma.14G009300.1, Glyma.02G304500.1, Glyma.07G258500.1, Glyma.17G015600.1
  ATP + H+ + Glucose-1-phosphate <=> PPi + ADPglucose
Starch synthase, ADP-glucose transglucosylase (EC 2.4.1.21)
  genes: Glyma.04G235200.1, Glyma.06G129400.1, Glyma.18G260100.1, Glyma.13G062700.1, Glyma.19G022900.1, Glyma.15G108000.1, Glyma.13G204700.1, Glyma.07G260500.1, Glyma.09G203700.1, Glyma.08G082600.1, Glyma.05G127800.1, Glyma.16G018500.1, Glyma.20G218100.1, Glyma.10G172200.1, Glyma.07G049900.1
  ADP => ADPglucose
Phosphoglucomutase (EC 5.4.2.2)
  genes: Glyma.05G237000.1, Glyma.08G044100.1, Glyma.20G153600.1, Glyma.10G241000.1
  Glucose-1-phosphate <=> alpha-D-Glucose 6-phosphate
Glucose-6-phosphate isomerase (EC 5.3.1.9)
  genes: Glyma.02G212600.1, Glyma.14G180500.1, Glyma.06G094300.1, Glyma.04G092400.1, Glyma.06G032500.1, Glyma.04G032600.1, Glyma.19G017200.1
  beta-D-Glucose 6-phosphate <=> D-fructose-6-phosphate
  alpha-D-Glucose 6-phosphate <=> beta-D-Fructose 6-phosphate
1,4-alpha-glucan (starch) branching enzyme, GH-13-type (EC 2.4.1.18)
  genes: Glyma.18G092600.1, Glyma.06G018000.1, Glyma.19G192800.1, Glyma.03G192300.1, Glyma.04G017700.1
  1-4-alpha-D-Glucan <=> Starch

PlantSEED subsystem: Starch biosynthesis.
Class: Carbohydrates
MetaCyc pathways covered: starch biosynthesis